Fatty acid beta-oxidation in Microvirga vignae

Class: Lipid metabolism. Proteins placed by automatic annotation (unreviewed entries).

Member: 3-hydroxyacyl-CoA dehydrogenase (EC 1.1.1.35). Genes: AA309_28490 (A0A0H1RBI9), AA309_15270 (A0A0H1RIB1)
  a (3S)-3-hydroxyacyl-CoA + NAD(+) = a 3-oxoacyl-CoA + NADH + H(+) [RHEA:22432]
